Acetoin degradation in Brevibacterium marinum

Class: Ketone degradation. Proteins placed by automatic annotation (unreviewed entries).

Other members. Genes: BKA07_003355 (A0A846S411)
